Organism: Pelagivirga sediminicola. Proteins placed by automatic annotation (unreviewed entries).

Sub-pathway: malonyl-CoA from acetyl-CoA
Step 1 of 1: biotin carboxylase (EC 6.3.4.14). Genes: accC (DC366_09560, A0A2T7G7S5)
  N(6)-biotinyl-L-lysyl-[protein] + hydrogencarbonate + ATP = N(6)-carboxybiotinyl-L-lysyl-[protein] + ADP + phosphate + H(+) [RHEA:13501]
Step 1 of 1: acetyl-CoA carboxytransferase (EC 2.1.3.15). Genes: accD (DC366_10900, A0A2T7G6V4), accA (DC366_08180, A0A2T7G8V9)
  N(6)-carboxybiotinyl-L-lysyl-[protein] + acetyl-CoA = N(6)-biotinyl-L-lysyl-[protein] + malonyl-CoA [RHEA:54728]

Pathway: malonyl-CoA biosynthesis (lipid metabolism) in Pelagivirga sediminicola.
